Organism: Pseudomonas indica. Proteins placed by automatic annotation (unreviewed entries).

Member: glycerol-3-phosphate dehydrogenase [NAD(P)(+)] (EC 1.1.1.94); glycerol-3-phosphate dehydrogenase (NAD(+)) (EC 1.1.1.8). Genes: gpsA (SAMN05216186_103180, A0A1G8XH29)
  sn-glycerol 3-phosphate + NAD(+) = dihydroxyacetone phosphate + NADH + H(+) [RHEA:11092]
  sn-glycerol 3-phosphate + NADP(+) = dihydroxyacetone phosphate + NADPH + H(+) [RHEA:11096]

Pathway: glycerophospholipid metabolism (membrane lipid metabolism) in Pseudomonas indica.
